Complex: Predicted complex GCN20-GRS1-OLA1-TEF4 and others
Organism: Saccharomyces cerevisiae S288C
Complex Portal accession: CPX-27601

Components:
YDJ1 (Mitochondrial protein import protein MAS5, UniProt P25491)
TEF4 (Elongation factor 1-gamma 2, UniProt P36008)
GRS1 (Glycine--tRNA ligase 1, mitochondrial, UniProt P38088)
OLA1 (Obg-like ATPase 1, UniProt P38219)
YHR020W (Putative proline--tRNA ligase YHR020W, UniProt P38708)
GCN20 (Protein GCN20, UniProt P43535)

Evidence: machine learning method evidence used in automatic assertion (ECO:0008004)